A KEGG organism pathway
Organism: Runella sp. SP2 (Prokaryotes > Bacteria > Bacteroidota > Runella)
Projected from a reference pathway through KEGG orthologs, so not all of it need apply to this organism.

Reaction sequence 1:
Step 1: UMP <=> UDP. ATP + UMP <=> ADP + UDP (R00158, EC 2.7.4.22). Catalysed by uridylate kinase: DTQ70_20270.
Step 2: UDP <=> UTP. ATP + UDP <=> ADP + UTP (R00156, EC 2.7.4.6). Catalysed by nucleoside-diphosphate kinase: DTQ70_26965.
Step 3: UTP => CTP. ATP + UTP + Ammonia <=> ADP + Orthophosphate + CTP (R00571, EC 6.3.4.2). Catalysed by CTP synthase: DTQ70_00350. Alternatively: ATP + UTP + L-Glutamine + H2O <=> ADP + Orthophosphate + CTP + L-Glutamate (R00573, EC 6.3.4.2). Catalysed by CTP synthase: DTQ70_00350.
Step 4: CTP <=> CDP. ATP + CDP <=> ADP + CTP (R00570, EC 2.7.4.6). Catalysed by nucleoside-diphosphate kinase: DTQ70_26965.

Reaction sequence 2:
Step 1: ADP => dADP. dADP + Thioredoxin disulfide + H2O <=> Thioredoxin + ADP (R02017, EC 1.17.4.1). Catalysed by ribonucleoside-diphosphate reductase alpha chain: DTQ70_21800; ribonucleoside-diphosphate reductase beta chain: DTQ70_17250.
Step 2: dADP => dATP. ATP + dADP <=> ADP + dATP (R01137, EC 2.7.4.6). Catalysed by nucleoside-diphosphate kinase: DTQ70_26965.
Step 3: New starting compound: GDP => dGDP. dGDP + Thioredoxin disulfide + H2O <=> GDP + Thioredoxin (R02019, EC 1.17.4.1). Catalysed by ribonucleoside-diphosphate reductase alpha chain: DTQ70_21800; ribonucleoside-diphosphate reductase beta chain: DTQ70_17250.
Step 4: dGDP => dGTP. ATP + dGDP <=> ADP + dGTP (R01857, EC 2.7.4.6). Catalysed by nucleoside-diphosphate kinase: DTQ70_26965.
Step 5: New starting compound: CDP => dCDP. dCDP + Thioredoxin disulfide + H2O <=> Thioredoxin + CDP (R02024, EC 1.17.4.1). Catalysed by ribonucleoside-diphosphate reductase alpha chain: DTQ70_21800; ribonucleoside-diphosphate reductase beta chain: DTQ70_17250.
Step 6: dCDP <=> dCTP. ATP + dCDP <=> ADP + dCTP (R02326, EC 2.7.4.6). Catalysed by nucleoside-diphosphate kinase: DTQ70_26965.
Step 7: New starting compound: UDP => dUDP. dUDP + Thioredoxin disulfide + H2O <=> Thioredoxin + UDP (R02018, EC 1.17.4.1). Catalysed by ribonucleoside-diphosphate reductase alpha chain: DTQ70_21800; ribonucleoside-diphosphate reductase beta chain: DTQ70_17250.
Step 8: dUDP <=> dUTP. ATP + dUDP <=> ADP + dUTP (R02331, EC 2.7.4.6). Catalysed by nucleoside-diphosphate kinase: DTQ70_26965.

Reaction sequence 3:
Step 1: L-Glutamine => Carbamoyl phosphate. 2 ATP + L-Glutamine + HCO3- + H2O <=> 2 ADP + Orthophosphate + L-Glutamate + Carbamoyl phosphate (R00575, EC 6.3.5.5). Catalysed by carbamoyl-phosphate synthase large subunit: DTQ70_19120, DTQ70_07880; carbamoyl-phosphate synthase small subunit: DTQ70_22135.
Step 2: Carbamoyl phosphate => N-Carbamoyl-L-aspartate. Carbamoyl phosphate + L-Aspartate <=> Orthophosphate + N-Carbamoyl-L-aspartate (R01397, EC 2.1.3.2). Catalysed by aspartate carbamoyltransferase catalytic subunit: DTQ70_22545.
Step 3: N-Carbamoyl-L-aspartate <=> (S)-Dihydroorotate. (S)-Dihydroorotate + H2O <=> N-Carbamoyl-L-aspartate (R01993, EC 3.5.2.3). Catalysed by dihydroorotase: DTQ70_23625, DTQ70_25625.
Step 4: (S)-Dihydroorotate <=> Orotate. (S)-Dihydroorotate + Quinone <=> Orotate + Hydroquinone (R01868, EC 1.3.5.2). Catalysed by dihydroorotate dehydrogenase: DTQ70_23215.
Step 5: Orotate + 5-Phospho-alpha-D-ribose 1-diphosphate <=> Orotidine 5'-phosphate. Orotidine 5'-phosphate + Diphosphate <=> Orotate + 5-Phospho-alpha-D-ribose 1-diphosphate (R01870, EC 2.4.2.10). Catalysed by orotate phosphoribosyltransferase: DTQ70_05435.
Step 6: Orotidine 5'-phosphate => UMP. Orotidine 5'-phosphate <=> UMP + CO2 (R00965, EC 4.1.1.23). Catalysed by orotidine-5'-phosphate decarboxylase: pyrF (DTQ70_25545).

Reaction sequence 4 (genes listed for only part of it):
Step 1: UDP => dUDP. Reaction R02018 (DTQ70_21800, DTQ70_17250), as in step 7 of reaction sequence 2.
Step 2: dUDP <=> dUTP. Reaction R02331 (DTQ70_26965), as in step 8 of reaction sequence 2.
Step 3: dUTP => dUMP. Reaction R02100. No gene is listed for this step.
Step 4: dUMP => dTMP. dUMP + 5,10-Methylenetetrahydrofolate <=> Dihydrofolate + dTMP (R02101, EC 2.1.1.45). Catalysed by thymidylate synthase: DTQ70_05620.
Step 5: dTMP => dTDP. Reaction R02094. No gene is listed for this step.
Step 6: dTDP <=> dTTP. ATP + dTDP <=> ADP + dTTP (R02093, EC 2.7.4.6). Catalysed by nucleoside-diphosphate kinase: DTQ70_26965.

Further reactions:
* Uracil => UMP. UMP + Diphosphate <=> Uracil + 5-Phospho-alpha-D-ribose 1-diphosphate (R00966, EC 2.4.2.9). Catalysed by uracil phosphoribosyltransferase: DTQ70_03615; pyrimidine operon attenuation protein / uracil phosphoribosyltransferase: DTQ70_10090, DTQ70_04665.
* UMP => Uridine. UMP + H2O <=> Uridine + Orthophosphate (R00963, EC 3.1.3.5). Catalysed by 5'-nucleotidase: DTQ70_29625, DTQ70_05410; 5'/3'-nucleotidase: DTQ70_17365.
* Uridine => UMP. ATP + Uridine <=> ADP + UMP (R00964, EC 2.7.1.48). Catalysed by uridine kinase: DTQ70_25445.
* Uridine => UMP. UTP + Uridine <=> UDP + UMP (R00967). Catalysed by uridine kinase: DTQ70_25445.
* Uridine => UMP. GTP + Uridine <=> GDP + UMP (R00968, EC 2.7.1.48). Catalysed by uridine kinase: DTQ70_25445.
* Uridine => UMP. ITP + Uridine <=> IDP + UMP (R00970). Catalysed by uridine kinase: DTQ70_25445.
* Uridine => UMP. dGTP + Uridine <=> dGDP + UMP (R01880). Catalysed by uridine kinase: DTQ70_25445.
* Uridine => UMP. dTTP + Uridine <=> dTDP + UMP (R02097). Catalysed by uridine kinase: DTQ70_25445.
* Uridine => UMP. dCTP + Uridine <=> dCDP + UMP (R02327). Catalysed by uridine kinase: DTQ70_25445.
* Uridine => UMP. dUTP + Uridine <=> dUDP + UMP (R02332). Catalysed by uridine kinase: DTQ70_25445.
* dUMP => Deoxyuridine. dUMP + H2O <=> Deoxyuridine + Orthophosphate (R02102, EC 3.1.3.5). Catalysed by 5'-nucleotidase: DTQ70_29625, DTQ70_05410; 5'/3'-nucleotidase: DTQ70_17365.
* Deoxyuridine => dUMP. ATP + Deoxyuridine <=> ADP + dUMP (R02099, EC 2.7.1.21). Catalysed by thymidine kinase: DTQ70_20080.
* dTMP => Thymidine. dTMP + H2O <=> Thymidine + Orthophosphate (R01569, EC 3.1.3.5). Catalysed by 5'-nucleotidase: DTQ70_29625, DTQ70_05410; 5'/3'-nucleotidase: DTQ70_17365.
* Thymidine => dTMP. ATP + Thymidine <=> ADP + dTMP (R01567, EC 2.7.1.21). Catalysed by thymidine kinase: DTQ70_20080.
* dTTP => dTMP. dTTP + H2O <=> dTMP + Diphosphate (R11323, EC 3.6.1.-). Catalysed by nucleoside triphosphate pyrophosphatase: maf (DTQ70_21875).
* UTP => UMP. UTP + H2O <=> UMP + Diphosphate (R00662, EC 3.6.1.-). Catalysed by nucleoside triphosphate pyrophosphatase: maf.
* CTP => CMP. CTP + H2O <=> CMP + Diphosphate (R00515, EC 3.6.1.-). Catalysed by nucleoside triphosphate pyrophosphatase: maf.
* Cytidine => CMP. ATP + Cytidine <=> ADP + CMP (R00513, EC 2.7.1.48). Catalysed by uridine kinase: DTQ70_25445.
* CMP => Cytidine. CMP + H2O <=> Cytidine + Orthophosphate (R00511, EC 3.1.3.5). Catalysed by 5'-nucleotidase: DTQ70_29625, DTQ70_05410; 5'/3'-nucleotidase: DTQ70_17365.
* Cytidine => CMP. UTP + Cytidine <=> UDP + CMP (R00516). Catalysed by uridine kinase: DTQ70_25445.
* CMP <=> CDP. ATP + CMP <=> ADP + CDP (R00512, EC 2.7.4.25). Catalysed by CMP/dCMP kinase: DTQ70_18905.
* dCMP => dUMP. dCMP + H2O <=> dUMP + Ammonia (R01663, EC 3.5.4.12). Catalysed by dCMP deaminase: DTQ70_09965.
* dCMP => Deoxycytidine. dCMP + H2O <=> Deoxycytidine + Orthophosphate (R01664, EC 3.1.3.5). Catalysed by 5'-nucleotidase: DTQ70_29625, DTQ70_05410; 5'/3'-nucleotidase: DTQ70_17365.
* Deoxycytidine => dCMP. ATP + Deoxycytidine <=> ADP + dCMP (R01666, EC 2.7.1.74). Catalysed by deoxyadenosine/deoxycytidine kinase: DTQ70_17255.
* dCMP <=> dCDP. ATP + dCMP <=> ADP + dCDP (R01665, EC 2.7.4.25). Catalysed by CMP/dCMP kinase: DTQ70_18905.
* 2'-Deoxy-5-hydroxymethylcytidine-5'-diphosphate => 2'-Deoxy-5-hydroxymethylcytidine-5'-triphosphate. 2'-Deoxy-5-hydroxymethylcytidine-5'-diphosphate + ATP <=> 2'-Deoxy-5-hydroxymethylcytidine-5'-triphosphate + ADP (R00139, EC 2.7.4.6). Catalysed by nucleoside-diphosphate kinase: DTQ70_26965.
* Cytidine => CMP. GTP + Cytidine <=> GDP + CMP (R00517, EC 2.7.1.48). Catalysed by uridine kinase: DTQ70_25445.
* Cytidine => CMP. dATP + Cytidine <=> dADP + CMP (R01548). Catalysed by uridine kinase: DTQ70_25445.
* Cytidine => CMP. dGTP + Cytidine <=> dGDP + CMP (R02091). Catalysed by uridine kinase: DTQ70_25445.
* Cytidine => CMP. dCTP + Cytidine <=> dCDP + CMP (R02371). Catalysed by uridine kinase: DTQ70_25445.
* Cytidine => CMP. dUTP + Cytidine <=> dUDP + CMP (R02372). Catalysed by uridine kinase: DTQ70_25445.
* 3'-UMP => Uridine. 3'-UMP + H2O <=> Uridine + Orthophosphate (R01877, EC 3.1.3.6). Catalysed by 5'/3'-nucleotidase: DTQ70_17365.
* 3'-CMP => Cytidine. 3'-CMP + H2O <=> Cytidine + Orthophosphate (R02370, EC 3.1.3.6). Catalysed by 5'/3'-nucleotidase: DTQ70_17365.

This pathway is Pyrimidine metabolism - Runella sp. SP2.
KEGG pathway rup00240
Class: Metabolism > Nucleotide metabolism

Modules complete in this genome:
* Pyrimidine ribonucleotide biosynthesis, UMP => UDP/UTP,CDP/CTP (M00052)
* Deoxyribonucleotide biosynthesis, ADP/GDP/CDP/UDP => dATP/dGTP/dCTP/dUTP (M00053)
